Protein lipoylation via exogenous pathway in Paenibacillus dendrobii

Class: Protein modification. Proteins placed by automatic annotation (unreviewed entries).

Sub-pathway: protein N(6)-(lipoyl)lysine from lipoate
Step 1 of 2: lipoate--protein ligase (EC 6.3.1.20). Genes: GRF59_12090 (A0A7X3IKN5)
  L-lysyl-[lipoyl-carrier protein] + (R)-lipoate + ATP = N(6)-[(R)-lipoyl]-L-lysyl-[lipoyl-carrier protein] + AMP + diphosphate + H(+) [RHEA:49288]
